MapMan bin: Cell cycle organisation > DNA replication > elongation > DNA polymerase delta complex > component POLD4
Species: Arabidopsis thaliana
Database: MapMan bin assignment (PLAZA 5.0)
Identifier: 13.2.3.2.4
Parent bin: Cell cycle organisation > DNA replication > elongation > DNA polymerase delta complex

Genes assigned to this bin (1):
- POLD4 (polymerase delta 4)
